A KEGG organism pathway
Organism: Staphylococcus sp. AntiMn-1 (Prokaryotes > Bacteria > Bacilli > Staphylococcus)
Projected from a reference pathway through KEGG orthologs, so not all of it need apply to this organism.
Only part of this genome's gene assignments is listed here.

Reactions:
* 7-Methyl-3-oxo-6-octenoyl-CoA => 5-Methylhex-4-enoyl-CoA. 7-Methyl-3-oxo-6-octenoyl-CoA + CoA <=> 5-Methylhex-4-enoyl-CoA + Acetyl-CoA (R08091, EC 2.3.1.16). Catalysed by acetyl-CoA acyltransferase: AOB58_1739.
* 5-Methyl-3-oxo-4-hexenoyl-CoA => 3-Methylcrotonyl-CoA. 5-Methyl-3-oxo-4-hexenoyl-CoA + CoA <=> 3-Methylcrotonyl-CoA + Acetyl-CoA (R08095, EC 2.3.1.16). Catalysed by acetyl-CoA acyltransferase: AOB58_1739.

Name of this pathway: Pinene, camphor and geraniol degradation - Staphylococcus sp. AntiMn-1
KEGG pathway stap00907
Class: Metabolism > Metabolism of terpenoids and polyketides
